Organism: Mus musculus
Source: Rat Genome Database disease ontology annotations
Evidence codes: ISO sequence orthology

Genes annotated directly (1):
- Sass6 (SAS-6 centriolar assembly protein): ISO from OMIM; ISO from ClinVar PMID:25741868

Disease: primary autosomal recessive microcephaly 14
A primary autosomal recessive microcephaly that has material basis in homozygous or compound heterozygous mutation in the SASS6 gene on chromosome 1p21.
Identifier: DOID:0070279
Synonyms: MCPH14; SASS6-RELATED CONDITION
Parent terms: is a autosomal recessive primary microcephaly
